Tricarboxylic acid cycle in Rhizobium vallis

Class: Carbohydrate metabolism. Proteins placed by automatic annotation (unreviewed entries).

Sub-pathway: isocitrate from oxaloacetate
Step 1 of 2: citrate synthase (unknown stereospecificity) (EC 2.3.3.16); citrate (Si)-synthase (EC 2.3.3.1). Genes: gltA (EFQ99_10925, A0A3S0TCF6), EFQ99_11915 (A0A432PM46)
  oxaloacetate + acetyl-CoA + H2O = citrate + CoA + H(+) [RHEA:16845]
Step 2 of 2: aconitate hydratase (EC 4.2.1.3); 2-methylisocitrate dehydratase (EC 4.2.1.99). Genes: acnA (EFQ99_14515, A0A3S0R9N7)
  citrate = D-threo-isocitrate [RHEA:10336]
  (2S,3R)-3-hydroxybutane-1,2,3-tricarboxylate = 2-methyl-cis-aconitate + H2O [RHEA:17941]

Sub-pathway: succinate from succinyl-CoA (ligase route)
Step 1 of 1: succinate--CoA ligase (ADP-forming) (EC 6.2.1.5); succinate--CoA ligase (GDP-forming) (EC 6.2.1.4). Genes: sucD (EFQ99_14795, A0A3S0Y5K2)
  succinate + ATP + CoA = succinyl-CoA + ADP + phosphate [RHEA:17661]
  GTP + succinate + CoA = succinyl-CoA + GDP + phosphate [RHEA:22120]
Step 1 of 1: succinate--CoA ligase (ADP-forming) (EC 6.2.1.5); succinate--CoA ligase (GDP-forming) (EC 6.2.1.4); malate--CoA ligase (EC 6.2.1.9). Genes: sucC (EFQ99_14785, A0A432PLK3)
  succinate + ATP + CoA = succinyl-CoA + ADP + phosphate [RHEA:17661]
  GTP + succinate + CoA = succinyl-CoA + GDP + phosphate [RHEA:22120]
  (S)-malate + ATP + CoA = (S)-malyl-CoA + ADP + phosphate [RHEA:26193]

Sub-pathway: fumarate from succinate (eukaryal route)
Step 1 of 1: succinate dehydrogenase (EC 1.3.5.1). Genes: EFQ99_14755 (A0A3S0QQ61), EFQ99_14760 (A0A3S0SR62)
  a quinone + succinate = fumarate + a quinol [RHEA:40523]

Sub-pathway: (S)-malate from fumarate
Step 1 of 1: fumarate hydratase (EC 4.2.1.2). Genes: fumC (EFQ99_01290, A0A3S0QYC7)
  (S)-malate = fumarate + H2O [RHEA:12460]

Not placed at a step:
Other members. Genes: sdhD (EFQ99_14750, A0A3S0T5M2)
